Organism: Thaumasiovibrio subtropicus C4V358, genome GCF_019703835.1 (Gammaproteobacteria); 8 of 10 orthologous groups of one pathway present.

- ThrA, Homoserine dehydrogenase (COG0460; EC 1.1.1.3): TSUB_RS00980 (WP_087020222.1, 801 aa), TSUB_RS13880 (WP_087022112.1, 819 aa)
  (1) L-homoserine + NAD(+) = L-aspartate 4-semialdehyde + NADH + H(+). (2) L-homoserine + NADP(+) = L-aspartate 4-semialdehyde + NADPH + H(+)
- MetA, Homoserine O-succinyltransferase (COG1897; EC 2.3.1.46): TSUB_RS01430 (WP_087026693.1, 312 aa)
  L-homoserine + succinyl-CoA = O-succinyl-L-homoserine + CoA
- MetC, Cystathionine gamma-synthase (COG0626; EC 2.5.1.48): TSUB_RS00975 (WP_087020219.1, 387 aa), TSUB_RS20585 (WP_087017109.1, 395 aa)
  O-succinyl-L-homoserine + L-cysteine = L,L-cystathionine + succinate + H(+)
- MET17, O-acetylhomoserine sulfhydrylase (COG2873; EC 2.5.1.49): TSUB_RS05035 (WP_087021803.1, 423 aa)
  O-acetyl-L-homoserine + methanethiol = L-methionine + acetate + H(+)
- MetE, Methionine synthase II (cobalamin-independent) (COG0620; EC 2.1.1.14): TSUB_RS08535 (WP_087025791.1, 752 aa), TSUB_RS13465 (WP_087021914.1, 344 aa)
  5-methyltetrahydropteroyltri-L-glutamate + L-homocysteine = tetrahydropteroyltri-L-glutamate + L-methionine
- MetH1, Methionine synthase I (cobalamin-dependent), methyltransferase domain (COG0646; EC 2.1.1.13): TSUB_RS01435 (WP_087026690.1, 1224 aa)
  (6S)-5-methyl-5,6,7,8-tetrahydrofolate + L-homocysteine = (6S)-5,6,7,8-tetrahydrofolate + L-methionine
- MetH2, Methionine synthase I, cobalamin-binding domain (COG1410; EC 2.1.1.13): TSUB_RS01435 (WP_087026690.1, 1224 aa)
  (6S)-5-methyl-5,6,7,8-tetrahydrofolate + L-homocysteine = (6S)-5,6,7,8-tetrahydrofolate + L-methionine
- MetK, S-adenosylmethionine synthetase (COG0192; EC 2.5.1.6): TSUB_RS02740 (WP_087023887.1, 383 aa)
  L-methionine + ATP + H2O = S-adenosyl-L-methionine + phosphate + diphosphate
Not found in this genome: MET2 (COG2021), MetK2 (COG1812)

Pathway or system: Methionine biosynthesis.
